Gluconeogenesis in Aminipila terrae

Class: Carbohydrate biosynthesis. Proteins placed by automatic annotation (unreviewed entries).

Member: fructose-bisphosphatase (EC 3.1.3.11). Genes: fbp (Ami3637_04705, A0A6P1MAS1)
  beta-D-fructose 1,6-bisphosphate + H2O = beta-D-fructose 6-phosphate + phosphate [RHEA:11064]
Member: glucose-6-phosphate isomerase (EC 5.3.1.9). Genes: pgi (Ami3637_06190, A0A6P1MBM9)
  alpha-D-glucose 6-phosphate = beta-D-fructose 6-phosphate [RHEA:11816]
Member: triose-phosphate isomerase (EC 5.3.1.1). Genes: tpiA (Ami3637_12695, A0A6P1MJR6)
  D-glyceraldehyde 3-phosphate = dihydroxyacetone phosphate [RHEA:18585]
Member: phosphoenolpyruvate carboxykinase (ATP) (EC 4.1.1.49). Genes: Ami3637_08065 (A0A6P1MEB3)
  oxaloacetate + ATP = phosphoenolpyruvate + ADP + CO2 [RHEA:18617]
Member: L-serine ammonia-lyase (EC 4.3.1.17). Genes: sdaAB (Ami3637_08680, A0A6P1MFD8)
  L-serine = pyruvate + NH4(+) [RHEA:19169]
